Butanoate metabolism in Jannaschia aquimarina GSW M26
Subsystem of EMBL GEMs Jannaschia aquimarina GSW M26, a genome-scale metabolic model of Jannaschia aquimarina GSW M26. It holds 3 reactions and 2 genes.
The model file names no subsystems; reactions are grouped by the subsystem or pathway that their identifiers have in BiGG, VMH, KEGG or MetaCyc, so a group may be only a fragment of its pathway.

1. Acetoin dehydrogenase (ACTD), EC 1.1.1.303
   NAD+ + R Acetoin -> H+ + NADH + Diacetyl  (cytosol)
   Genes: WP_043919311.1

2. Acetoin dehydrogenase (ACTDa)
   NADP+ + R Acetoin -> H+ + NADPH + Diacetyl  (cytosol)
   Genes: WP_043919311.1

3. HCO3 equilibration reaction (HCO3E), EC 4.2.1.1
   CO2 + H2O <-> H+ + Bicarbonate  (cytosol)
   Genes: WP_043918028.1 (can also be spontaneous)